Pathway: Sphingolipid metabolism - Chryseobacterium nepalense
KEGG pathway cnp00600
Organism: Chryseobacterium nepalense (Prokaryotes > Bacteria > Bacteroidota > Chryseobacterium)
Genes are placed on KEGG's reference pathway by orthology. The organism may not use every step.
Class: Metabolism > Lipid metabolism

Reactions
* Digalactosylceramide => Galactosylceramide. Digalactosylceramide + H2O <=> Galactosylceramide + D-Galactose (R04019, EC 3.2.1.22). Catalysed by alpha-galactosidase: M0D58_01365.
* Glucosylceramide => N-Acylsphingosine. Glucosylceramide + H2O <=> D-Glucose + N-Acylsphingosine (R01498, EC 3.2.1.45). Catalysed by glucosylceramidase: M0D58_01985, M0D58_02000.
* Gangliotriaosylceramide-II3 sulfate => Lactosylceramide sulfate. Gangliotriaosylceramide-II3 sulfate + H2O <=> Lactosylceramide sulfate + N-Acetyl-D-galactosamine (R12963, EC 3.2.1.52). Catalysed by hexosaminidase: M0D58_04790.
* Globoside => alpha-D-Galactosyl-(1->4)-beta-D-galactosyl-(1->4)-beta-D-glucosyl-(1<->1)-ceramide. alpha-D-Galactosyl-(1->4)-beta-D-galactosyl-(1->4)-beta-D-glucosyl-(1<->1)-ceramide + N-Acetyl-D-galactosamine <=> Globoside + H2O (R04184, EC 3.2.1.52). Catalysed by hexosaminidase: M0D58_04790.
* alpha-D-Galactosyl-(1->4)-beta-D-galactosyl-(1->4)-beta-D-glucosyl-(1<->1)-ceramide => Lactosylceramide. alpha-D-Galactosyl-(1->4)-beta-D-galactosyl-(1->4)-beta-D-glucosyl-(1<->1)-ceramide + H2O <=> D-Galactose + Lactosylceramide (R03618, EC 3.2.1.22). Catalysed by alpha-galactosidase: M0D58_01365.
* N-Acetyl-D-galactosaminyl-(N-acetylneuraminyl)-D-galactosyl-D-glucosylceramide => GM3. N-Acetyl-D-galactosaminyl-(N-acetylneuraminyl)-D-galactosyl-D-glucosylceramide + H2O <=> GM3 + N-Acetyl-D-galactosamine (R04586, EC 3.2.1.52). Catalysed by hexosaminidase: M0D58_04790.
* GA2 => Lactosylceramide. GA2 + H2O <=> Lactosylceramide + N-Acetyl-D-galactosamine (R03492, EC 3.2.1.52). Catalysed by hexosaminidase: M0D58_04790.
* D-Glucosylsphingosine => Sphingosine. D-Glucosylsphingosine + H2O <=> D-Glucose + Sphingosine (R13178, EC 3.2.1.45). Catalysed by glucosylceramidase: M0D58_01985, M0D58_02000.
